Organism: Pseudomonas arsenicoxydans. Proteins placed by automatic annotation (unreviewed entries).

Member: GDP-mannose 6-dehydrogenase (EC 1.1.1.132). Genes: CUN61_31390 (A0A1H0TL08)
  GDP-alpha-D-mannose + 2 NAD(+) + H2O = GDP-alpha-D-mannuronate + 2 NADH + 3 H(+) [RHEA:21728]
Member: mannuronan 5-epimerase (EC 5.1.3.37). Genes: CUN61_31415 (A0A4P6GEF2)
  [(1->4)-beta-D-mannuronosyl](n) = [alginate](n) [RHEA:45572]
Other members. Genes: CUN61_31420 (A0A4P6G919), CUN61_31430 (A0A4P6G971), CUN61_22110 (A0A4P6GA11), CUN61_31440 (A0A4P6GAA2), CUN61_31435 (A0A4P6GC80), CUN61_22105 (A0A4P6GLQ8)

Pathway: alginate biosynthesis (glycan biosynthesis) in Pseudomonas arsenicoxydans.
